Pathway: Ribosome biogenesis in eukaryotes - Streptomyces lincolnensis
KEGG pathway sls03008
Organism: Streptomyces lincolnensis (Prokaryotes > Bacteria > Actinomycetota > Streptomyces)
The steps and any description are KEGG's general ones. This genome's genes are matched to them by orthology.
Class: Genetic Information Processing > Translation

Genes
- SLINC_6016: ribonuclease III [K03685; EC 3.1.26.3]
- SLINC_3217: oligoribonuclease [K13288; EC 3.1.-.-]
